Cobalamin transport and metabolism - Paracoccus aestuarii
KEGG pathway paex04980
Organism: Paracoccus aestuarii (Prokaryotes > Bacteria > Alphaproteobacteria > Paracoccus)
Projected from a reference pathway through KEGG orthologs, so not all of it need apply to this organism.
Class: Organismal Systems > Digestive system

Interactions and regulation (reference wiring, genes placed by orthology):
Key: -> activation, -| inhibition, => induced expression, =| repressed expression, --- binding, -+- dissociation, ..> indirect effect, -/- lost interaction, ... state change.
JHW48_03030 [MMAB] -> Cob(II)alamin (binding/association)
Cobamide coenzyme -> scpA
Cobamide coenzyme --- meaB
meaB --- scpA

Genes:
JHW48_03030: cob(I)yrinic acid a,c-diamide adenosyltransferase [K00798; EC 2.5.1.17]
meaB (JHW48_03170): methylmalonyl Co-A mutase-associated GTPase MeaB [K07588; EC 3.6.5.-]
scpA (JHW48_08410): methylmalonyl-CoA mutase [K01847; EC 5.4.99.2]
bmt (JHW48_02310): betaine--homocysteine S-methyltransferase [K00548; EC 2.1.1.13]
JHW48_09120: homocysteine S-methyltransferase family protein [K00548; EC 2.1.1.13]
metH (JHW48_09125): methionine synthase [K00548; EC 2.1.1.13]
